L-threonine biosynthesis in Mucilaginibacter pineti

Class: Amino-acid biosynthesis. Proteins placed by automatic annotation (unreviewed entries).

Sub-pathway: L-threonine from L-aspartate
Step 1 of 5: aspartate kinase (EC 2.7.2.4). Genes: SAMN05216464_102388 (A0A1G6X339), SAMN05216464_108242 (A0A1G7F0J2)
  L-aspartate + ATP = 4-phospho-L-aspartate + ADP [RHEA:23776]
Step 1 of 5: aspartate kinase (EC 2.7.2.4); homoserine dehydrogenase (EC 1.1.1.3). Genes: SAMN05216464_10473 (A0A1G7AH84)
  L-aspartate + ATP = 4-phospho-L-aspartate + ADP [RHEA:23776]
  L-homoserine + NAD(+) = L-aspartate 4-semialdehyde + NADH + H(+) [RHEA:15757]
  L-homoserine + NADP(+) = L-aspartate 4-semialdehyde + NADPH + H(+) [RHEA:15761]
Step 2 of 5: aspartate-semialdehyde dehydrogenase (EC 1.2.1.11). Genes: asd (SAMN05216464_107142, A0A1G7DVZ6)
  L-aspartate 4-semialdehyde + phosphate + NADP(+) = 4-phospho-L-aspartate + NADPH + H(+) [RHEA:24284]
Step 3 of 5: homoserine dehydrogenase (EC 1.1.1.3). Genes: SAMN05216464_101185 (A0A1G6T6Z1)
  L-homoserine + NADP(+) = L-aspartate 4-semialdehyde + NADPH + H(+) [RHEA:15761]
Step 4 of 5: homoserine kinase (EC 2.7.1.39). Genes: thrB (SAMN05216464_10472, A0A1G7AF40)
  L-homoserine + ATP = O-phospho-L-homoserine + ADP + H(+) [RHEA:13985]
Step 5 of 5: threonine synthase (EC 4.2.3.1). Genes: SAMN05216464_10471 (A0A1G7AF12)
  O-phospho-L-homoserine + H2O = L-threonine + phosphate [RHEA:10840]
